Organism: Rattus norvegicus (translated from human by orthology)
Evidence: text mining, prediction, high-throughput screens or automatic expansion of pathway diagrams; not curated as such by hand

Text-mined or predicted regulation:
- Transcription factors without a cited paper, each regulates transcription of [this gene product]: A0A8I5ZJF5, A6IQQ6, Brf2, E2f6, Kdm5b, Mynn, Thap1, Zbtb7a, Zfx [ReMap, DoRothEA confidence D]; A0A8I5ZMQ8, Egr1, Ets1, Hnf4a, Zfp263 [PAZAR, DoRothEA confidence D]; Pax6 [JASPAR, ReMap, DoRothEA confidence C]; Tfap2c [JASPAR, PAZAR, DoRothEA confidence C]

Target: Pigq
Identifier: F7F5K8